A KEGG organism pathway
Organism: Sander lucioperca (pikeperch) (Eukaryotes > Animals > Fishes > other Teleostei)
Projected from a reference pathway through KEGG orthologs, so not all of it need apply to this organism.

Reaction sequence 1 (genes listed for only part of it)
(1) Heparan sulfate <=> (GlcA)2 (GlcN)1 (GlcNAc)1 (LIdoA)1 (S)4. Heparan sulfate + H2O <=> Heparan sulfate + G13034 (R07811, EC 3.2.1.166, 3.2.1.-). Catalysed by heparanase: hpse (116041823); heparanase 2: hpse2 (116053892).
(2) (GlcA)2 (GlcN)1 (GlcNAc)1 (LIdoA)1 (S)4 => (GlcA)2 (GlcN)1 (GlcNAc)1 (LIdoA)1 (S)3. G13034 + H2O <=> G13035 + Sulfate (R07812, EC 3.1.6.13). Catalysed by iduronate 2-sulfatase: ids (116036600).
(3) (GlcA)2 (GlcN)1 (GlcNAc)1 (LIdoA)1 (S)3 => (GlcA)2 (GlcN)1 (GlcNAc)1 (S)3. G13035 + H2O <=> G13036 + L-Iduronic acid (R07813, EC 3.2.1.76). Catalysed by L-iduronidase: idua (116050618).
(4) (GlcA)2 (GlcN)1 (GlcNAc)1 (S)3 => (GlcA)2 (GlcN)1 (GlcNAc)1 (S)2. G13036 + H2O <=> G13037 + Sulfate (R07814, EC 3.10.1.1). Catalysed by N-sulfoglucosamine sulfohydrolase: sgsh (116042645).
(5) (GlcA)2 (GlcN)1 (GlcNAc)1 (S)2 => (GlcA)2 (GlcNAc)2 (S)2. Acetyl-CoA + G13037 <=> CoA + G13038 (R07815, EC 2.3.1.78). Catalysed by heparan-alpha-glucosaminide N-acetyltransferase: si:dkey-192p21.6 (116039391), hgsnat (116040421).
(6) (GlcA)2 (GlcNAc)2 (S)2 => (GlcA)2 (GlcNAc)1 (S)2. G13038 + H2O <=> G13039 + N-Acetyl-D-glucosamine (R07816, EC 3.2.1.50). Catalysed by alpha-N-acetylglucosaminidase: naglu (116067488).
(7) (GlcA)2 (GlcNAc)1 (S)2 => (GlcA)2 (GlcNAc)1 (S)1. Reaction R07817. No gene is listed for this step.
(8) (GlcA)2 (GlcNAc)1 (S)1 => (GlcA)1 (GlcNAc)1 (S)1. G13040 + H2O <=> G09660 + D-Glucuronate (R07818, EC 3.2.1.31). Catalysed by beta-glucuronidase: 116058101.
(9) (GlcA)1 (GlcNAc)1 (S)1 => (GlcA)1 (GlcNAc)1. G09660 + H2O <=> G02632 + Sulfate (R07819, EC 3.1.6.14). Catalysed by N-acetylglucosamine-6-sulfatase: gnsb (116041827), gnsa (116060209).

Reaction sequence 2 (genes listed for only part of it)
(1) Keratan sulfate => (Gal)2 (GlcNAc)2 (S)3. Reaction R07805. No gene is listed for this step.
(2) (Gal)2 (GlcNAc)2 (S)3 => (Gal)2 (GlcNAc)2 (S)2. G01945 + H2O <=> G01977 + Sulfate (R07806, EC 3.1.6.4). Catalysed by N-acetylgalactosamine-6-sulfatase: galns (116034032).
(3) (Gal)2 (GlcNAc)2 (S)2 => (Gal)1 (GlcNAc)2 (S)2. G01977 + H2O <=> G13073 + D-Galactose (R07807, EC 3.2.1.23). Catalysed by beta-galactosidase: glb1 (116034325).
(4) (Gal)1 (GlcNAc)2 (S)2 => (Gal)1 (GlcNAc)2 (S)1. G13073 + H2O <=> G13074 + Sulfate (R07808, EC 3.1.6.14). Catalysed by N-acetylglucosamine-6-sulfatase: gnsb, gnsa.
(5) (Gal)1 (GlcNAc)2 (S)1 => (Gal)1 (GlcNAc)1 (S)1. G13074 + H2O <=> G01391 + N-Acetyl-D-glucosamine (R07809, EC 3.2.1.52). Catalysed by hexosaminidase: hexa (116038605), hexb (116062972).
Alternative to steps 4-5: (Gal)1 (GlcNAc)2 (S)2 => (Gal)1 (GlcNAc)1 (S)1. G13073 + H2O <=> G01391 + N-Acetyl-D-glucosamine 6-sulfate (R07810, EC 3.2.1.52). Catalysed by hexosaminidase: hexa, hexb.

Reaction sequence 3 (genes listed for only part of it)
(1) Dermatan sulfate => (GalNAc)2 (GlcA)1 (LIdoA)1 (S)3. Reaction R07820. No gene is listed for this step.
(2) (GalNAc)2 (GlcA)1 (LIdoA)1 (S)3 => (GalNAc)2 (GlcA)1 (LIdoA)1 (S)2. G13041 + H2O <=> G13042 + Sulfate (R07821, EC 3.1.6.13). Catalysed by iduronate 2-sulfatase: ids.
(3) (GalNAc)2 (GlcA)1 (LIdoA)1 (S)2 => (GalNAc)2 (GlcA)1 (S)2. G13042 + H2O <=> G12336 + L-Iduronic acid (R07822, EC 3.2.1.76). Catalysed by L-iduronidase: idua.
(4) (GalNAc)2 (GlcA)1 (S)2 => (GalNAc)2 (GlcA)1 (S)1. G12336 + H2O <=> G13043 + Sulfate (R07823, EC 3.1.6.12). Catalysed by arylsulfatase B: arsb (116062810).
(5) (GalNAc)2 (GlcA)1 (S)1 => DWA-2. G13043 + H2O <=> DWA-2 + N-Acetylgalactosamine (R07824, EC 3.2.1.35). Catalysed by hyaluronoglucosaminidase: hyal4 (116036273), hyal6 (116036275), 116036281, 116036282, si:dkey-72l14.3 (116040834), hyal2b (116041583), hyal2a (116051546), hyal1 (116051573), 116060200.

Further reactions
(GalNAc)2 (GlcA)1 (S)2 => DWA-2. G12336 + H2O <=> DWA-2 + N-Acetylgalactosamine 4-sulfate (R07825, EC 3.2.1.35). Catalysed by hyaluronoglucosaminidase: hyal4, hyal6, 116036281, 116036282, si:dkey-72l14.3, hyal2b, hyal2a, hyal1, 116060200.
Hyaluronic acid => (GlcA)2 (GlcNAc)2. Hyaluronic acid + H2O <=> Hyaluronic acid + G00526 (R10905, EC 3.2.1.35). Catalysed by hyaluronoglucosaminidase: hyal4, hyal6, 116036281, 116036282, si:dkey-72l14.3, hyal2b, hyal2a, hyal1, 116060200.
(GlcA)2 (GlcNAc)2 => (GlcA)1 (GlcNAc)2. G00526 + H2O <=> G00711 + D-Glucuronate (R10830, EC 3.2.1.31). Catalysed by beta-glucuronidase: 116058101.

The pathway described above: Glycosaminoglycan degradation - Sander lucioperca (pikeperch)
KEGG pathway sluc00531
Class: Metabolism > Glycan biosynthesis and metabolism

Modules complete in this genome
Dermatan sulfate degradation (M00076)
Chondroitin sulfate degradation (M00077)
Heparan sulfate degradation (M00078)
Keratan sulfate degradation (M00079)
